Organism: Geodermatophilus obscurus DSM 43160, genome GCF_000025345.1 (Actinomycetota); 12 of 18 orthologous groups of one pathway present.

- GlpA, Glycerol-3-phosphate dehydrogenase (COG0578; EC 1.1.5.3): GOBS_RS24695 (WP_012950989.1, 575 aa), GOBS_RS27905 (WP_049788105.1, 138 aa)
  a quinone + sn-glycerol 3-phosphate = dihydroxyacetone phosphate + a quinol
- GpsA, Glycerol-3-phosphate dehydrogenase (COG0240; EC 1.1.1.94): GOBS_RS19745 (WP_012950037.1, 336 aa)
  (1) sn-glycerol 3-phosphate + NAD(+) = dihydroxyacetone phosphate + NADH + H(+). (2) sn-glycerol 3-phosphate + NADP(+) = dihydroxyacetone phosphate + NADPH + H(+)
- DAK1, Dihydroxyacetone kinase (COG2376; EC 2.7.1.29;EC 2.7.1.121): GOBS_RS11485 (WP_012948458.1, 210 aa), GOBS_RS11490 (WP_012948459.1, 333 aa)
  dihydroxyacetone + ATP = dihydroxyacetone phosphate + ADP + H(+); dihydroxyacetone + phosphoenolpyruvate = dihydroxyacetone phosphate + pyruvate
- Idi, Isopentenyldiphosphate isomerase (COG1443; EC 5.3.3.2): GOBS_RS06805 (WP_041241977.1, 180 aa)
  isopentenyl diphosphate = dimethylallyl diphosphate
- LldD, Isopentenyl-diphosphate delta-isomerase (COG1304; EC 5.3.3.2): GOBS_RS02265 (WP_012946676.1, 361 aa), GOBS_RS02870 (WP_012946795.1, 389 aa), GOBS_RS11920 (WP_012948542.1, 427 aa)
  isopentenyl diphosphate = dimethylallyl diphosphate
- Dxr, 1-deoxy-D-xylulose 5-phosphate reductoisomerase (COG0743; EC 1.1.1.267): GOBS_RS19385 (WP_012949967.1, 398 aa)
  2-C-methyl-D-erythritol 4-phosphate + NADP(+) = 1-deoxy-D-xylulose 5-phosphate + NADPH + H(+)
- IspA, Geranylgeranyl pyrophosphate synthase (COG0142; EC 2.5.1.10): GOBS_RS16210 (WP_012949342.1, 375 aa), GOBS_RS22255 (WP_012950519.1, 352 aa)
  isopentenyl diphosphate + (2E)-geranyl diphosphate = (2E,6E)-farnesyl diphosphate + diphosphate
- IspD, 2-C-methyl-D-erythritol 4-phosphate cytidylyltransferase (COG1211; EC 2.7.7.60): GOBS_RS03265 (WP_012946871.1, 220 aa)
  2-C-methyl-D-erythritol 4-phosphate + CTP + H(+) = 4-CDP-2-C-methyl-D-erythritol + diphosphate
- IspE, 4-diphosphocytidyl-2-C-methyl-D-erythritol 2-phosphate synthase (COG1947; EC 2.7.1.148): GOBS_RS04500 (WP_012947110.1, 321 aa)
  4-CDP-2-C-methyl-D-erythritol + ATP = 4-CDP-2-C-methyl-D-erythritol 2-phosphate + ADP + H(+)
- IspF, 2-C-methyl-D-erythritol 2,4-cyclodiphosphate synthase (COG0245; EC 4.6.1.12): GOBS_RS03270 (WP_012946872.1, 167 aa)
  4-CDP-2-C-methyl-D-erythritol 2-phosphate = 2-C-methyl-D-erythritol 2,4-cyclic diphosphate + CMP
- IspG, 4-hydroxy-3-methylbut-2-enyl diphosphate synthase IspG/GcpE (COG0821; EC 1.17.7.1;EC 1.17.7.3): GOBS_RS19375 (WP_012949965.1, 387 aa)
  (2E)-4-hydroxy-3-methylbut-2-enyl diphosphate + 2 oxidized [2Fe-2S]-[ferredoxin] + H2O = 2-C-methyl-D-erythritol 2,4-cyclic diphosphate + 2 reduced [2Fe-2S]-[ferredoxin] + H(+); (2E)-4-hydroxy-3-methylbut-2-enyl diphosphate + oxidized [flavodoxin] + H2O + 2 H(+) = 2-C-methyl-D-erythritol 2,4-cyclic diphosphate + reduced [flavodoxin]
- IspH, 4-Hydroxy-3-methylbut-2-enyl diphosphate reductase IspH (COG0761; EC 1.17.7.4): GOBS_RS05005 (WP_012947210.1, 324 aa)
  (1) isopentenyl diphosphate + 2 oxidized [2Fe-2S]-[ferredoxin] + H2O = (2E)-4-hydroxy-3-methylbut-2-enyl diphosphate + 2 reduced [2Fe-2S]-[ferredoxin] + 2 H(+). (2) dimethylallyl diphosphate + 2 oxidized [2Fe-2S]-[ferredoxin] + H2O = (2E)-4-hydroxy-3-methylbut-2-enyl diphosphate + 2 reduced [2Fe-2S]-[ferredoxin] + 2 H(+)
Not found in this genome: GldA (COG0371), PksG (COG3425), HMG1 (COG1257), ERG12 (COG1577), ERG8 (COG3890), MVD1 (COG3407)

Pathway or system: Isoprenoid biosynthesis.
